RNA biosynthesis > RNA polymerase II-dependent transcription > transcription initiation > TFIIa basal transcription factor heterodimer > small subunit
Olea europaea, MapMan bin assignment (PLAZA 5.0)

Identifier: 15.3.3.1.2
Parent bin: RNA biosynthesis > RNA polymerase II-dependent transcription > transcription initiation > TFIIa basal transcription factor heterodimer

Genes assigned to this bin (2):
- Oeu038169.3
- Oeu040884.1
